# Probable histidine--tRNA ligase, mitochondrial (Histidyl-tRNA synthetase 2, mitochondrial, Hars2, UniProt F1M9C9)

Organism: Rattus norvegicus
Copies in the complex: 2

## Reactions catalysed
Adenosine triphosphate + L-Histidine + tRNA(His) => Adenosine monophosphate + Pyrophosphate + L-Histidyl-tRNA(His)